Organism: Nesterenkonia sandarakina. Proteins placed by automatic annotation (unreviewed entries).

Member: phenylacetate--CoA ligase (EC 6.2.1.30). Genes: AVL63_00820 (A0A0W8IFG1)
  2-phenylacetate + ATP + CoA = phenylacetyl-CoA + AMP + diphosphate [RHEA:20956]

Pathway: phenylacetate degradation (aromatic compound metabolism) in Nesterenkonia sandarakina.
